Clusters of the STRING functional association network
Organism: Equus caballus

Alpha-1-acid glycoprotein, and Hemoglobin binding: LOC100051420, LOC100050034, LOC100067869, LOC100050100, A2M
Complement activation, and Negative regulation of complement activation: C3AR1, C2, F7E2N9_HORSE, LOC100059239, C1S, SERPING1, F6ZRH8_HORSE, CFH, LOC100057335, CFI, COLEC11, CFP, MBL2, COLEC10, C1QB, ADGRE5, C1R, MASP2, LOC106783161, CLUL1, LOC100066313, LOC111771285, LOC100069029, ENSECAP00000032632, ENSECAP00000034592, CFD, CD59, MASP1, CD55, C1QC, LOC100057500, CFB, LOC100060815, LOC100060505, ENSECAP00000051748, ENSECAP00000052143, LOC100057176, FCN3
Complement activation, lectin pathway, and Negative regulation of complement activation: LOC100059239, C1S, SERPING1, LOC100057335, COLEC11, MBL2, COLEC10, C1QB, ADGRE5, C1R, MASP2, LOC106783161, CLUL1, LOC100066313, LOC100069029, CD59, MASP1, CD55, C1QC, LOC100057500, ENSECAP00000051748, LOC100057176, FCN3
Complement activation, lectin pathway, and Complement component C1q complex: LOC100059239, C1S, SERPING1, COLEC11, MBL2, COLEC10, C1QB, C1R, MASP2, LOC100066313, LOC100069029, MASP1, C1QC
Complement component C1q complex, and Peptidase S1A, complement C1r/C1S/mannan-binding: C1S, SERPING1, C1QB, C1R, C1QC
Mixed, incl. Membrane cofactor protein CD46, and Clusterin-like: LOC100057335, LOC106783161, CLUL1, CD59, LOC100057500, LOC100057176
Complement component C3b binding, and Activation of C3 and C5: C3AR1, C2, F7E2N9_HORSE, F6ZRH8_HORSE, CFH, CFI, CFP, LOC111771285, ENSECAP00000032632, ENSECAP00000034592, CFD, CFB, LOC100060815, LOC100060505, ENSECAP00000052143
Activation of C3 and C5, and Complement component C3b binding: C3AR1, C2, F6ZRH8_HORSE, CFH, CFP, CFD, CFB, LOC100060815, LOC100060505, ENSECAP00000052143
Activation of C3 and C5: C2, CFP, CFD, CFB, LOC100060505
Nuclear thyroid hormone receptor binding: MED1, MED20, MED30, MED4, MED17, MED24
Complement component C3b binding: F7E2N9_HORSE, CFI, LOC111771285, ENSECAP00000032632, ENSECAP00000034592
High-density lipoprotein particle, and Assembly of active LPL and LIPC lipase complexes: PON1, APOA5, APOF, SPP2, CLU, APOE, ANGPTL3, APOA1, APOA2, GPIHBP1, LOC100056819, F7ANU9_HORSE, SAA1, APOC2, ANGPTL8, TTR, APOM, APOD, ANGPTL4, ENSECAP00000027827, LMF1, PLTP, ENSECAP00000035168, APOB, CES3, APOC3, LPL, ENSECAP00000041260, STRA6, APOA4, RBP4, RBP1, SAA
High-density lipoprotein particle, and Assembly of active LPL and LIPC lipase complexes: PON1, APOA5, APOF, SPP2, CLU, APOE, ANGPTL3, APOA1, APOA2, GPIHBP1, LOC100056819, F7ANU9_HORSE, SAA1, APOC2, ANGPTL8, APOM, APOD, ANGPTL4, LMF1, PLTP, ENSECAP00000035168, APOB, CES3, APOC3, LPL, ENSECAP00000041260, APOA4, SAA
High-density lipoprotein particle, and LDL remodeling: APOA5, APOF, SPP2, CLU, APOE, APOA1, APOA2, LOC100056819, F7ANU9_HORSE, SAA1, APOC2, APOM, APOD, PLTP, ENSECAP00000035168, APOB, APOC3, ENSECAP00000041260, APOA4, SAA
Chylomicron remodeling, and Clusterin-like: APOA5, CLU, APOE, APOA1, APOA2, APOC2, APOD, PLTP, APOB, APOC3, APOA4
Chylomicron remodeling: APOE, APOA1, APOA2, APOC2, APOB, APOC3
Serum amyloid A protein: LOC100056819, F7ANU9_HORSE, SAA1, ENSECAP00000035168, SAA
Assembly of active LPL and LIPC lipase complexes: ANGPTL3, GPIHBP1, ANGPTL8, ANGPTL4, LPL
Alcohol transmembrane transporter activity, and All-trans-retinol binding: TTR, ENSECAP00000027827, STRA6, RBP4, RBP1
Mixed, incl. Inter-alpha-trypsin inhibitor heavy chain C-terminus, and ADP catabolic process: ITIH3, ECM1, NT5E, ITIH2, CLEC3B, ITIH4, PDE7A, LOC100051562, FAM3D, ITIH5
Inter-alpha-trypsin inhibitor heavy chain C-terminus, and ADP catabolic process: NT5E, ITIH2, ITIH4, PDE7A, LOC100051562
Inter-alpha-trypsin inhibitor heavy chain C-terminus, and Kringle domain binding: ITIH3, ECM1, CLEC3B, FAM3D, ITIH5
Mixed, incl. Blood coagulation, fibrin clot formation, and SGNH hydrolase-type esterase domain: F13B, OR51T1, IAH1, KCNV1, F13A1, TTC28
Serine proteases, trypsin domain, and Hemoglobin complex: SPINK2, SPINT3, KLK8, TMPRSS11F, SPRR4, F6WB66_HORSE, KRT77, TGM5, TMPRSS12, F6XS64_HORSE, F7C2N1_HORSE, KLK1E2, SPINK1, LOC100061896, PRSS41, KLK13, LOC100051500, LOC111768996, F7DW27_HORSE, KLK14, LOC100146723, HBZ, LOC100630144, TFPI2, KLK1, LOC100052526, TPSG1, F6Y785_HORSE, SERPINB11, KLK5, LOC100067439, LOC100067932, LOC100068926, SPINK9, KLK12, ENSECAP00000025779, KLK6, ENSECAP00000029318, LOC106782834, LOC111772536, LOC100068723, ENSECAP00000034282, LOC102150760, LOC111775413, LOC100068895, RET-2, ENSECAP00000041724, HBA, HBA2, ENSECAP00000044339, ENSECAP00000044534, LOC100052229, SPINK6, ENSECAP00000049435, SPINK13, LOC100051925, LOC102149070, SPINK4, ENSECAP00000053657, SPINK5
Mediator complex, subunit Med7/Med21-like, and Core mediator complex: MED7, MED21, MED10, MED31, MED6
Serine proteases, trypsin domain, and Regulation of serine-type peptidase activity: SPINK2, SPINT3, KLK8, TMPRSS11F, SPRR4, F6WB66_HORSE, KRT77, TGM5, TMPRSS12, F6XS64_HORSE, F7C2N1_HORSE, SPINK1, LOC100061896, PRSS41, KLK13, LOC100051500, LOC111768996, KLK14, LOC100146723, LOC100630144, TFPI2, LOC100052526, TPSG1, F6Y785_HORSE, SERPINB11, KLK5, LOC100067439, LOC100067932, SPINK9, KLK12, KLK6, ENSECAP00000029318, LOC106782834, LOC111772536, LOC100068723, ENSECAP00000034282, LOC102150760, LOC111775413, RET-2, ENSECAP00000041724, ENSECAP00000044339, ENSECAP00000044534, LOC100052229, SPINK6, ENSECAP00000049435, SPINK13, LOC100051925, LOC102149070, SPINK4, ENSECAP00000053657, SPINK5
Serine proteases, trypsin domain: SPINT3, TMPRSS11F, F6WB66_HORSE, TMPRSS12, F6XS64_HORSE, F7C2N1_HORSE, SPINK1, LOC100061896, PRSS41, LOC100051500, LOC111768996, LOC100146723, LOC100630144, TFPI2, LOC100052526, TPSG1, F6Y785_HORSE, LOC100067439, LOC100067932, ENSECAP00000029318, LOC106782834, LOC111772536, LOC100068723, ENSECAP00000034282, LOC102150760, LOC111775413, RET-2, ENSECAP00000041724, ENSECAP00000044339, ENSECAP00000044534, LOC100052229, ENSECAP00000049435, LOC100051925, LOC102149070, ENSECAP00000053657
Serine proteases, trypsin domain: TMPRSS11F, F6WB66_HORSE, TMPRSS12, F6XS64_HORSE, F7C2N1_HORSE, SPINK1, PRSS41, LOC100051500, LOC111768996, LOC100146723, TFPI2, LOC100052526, TPSG1, F6Y785_HORSE, LOC100067439, LOC100067932, ENSECAP00000029318, LOC106782834, LOC111772536, LOC102150760, RET-2, ENSECAP00000041724, ENSECAP00000044339, ENSECAP00000044534, LOC100052229, ENSECAP00000049435, LOC100051925, LOC102149070, ENSECAP00000053657
Mixed, incl. Uptake of dietary cobalamins into enterocytes, and Serine protease inhibitor: F6WB66_HORSE, TMPRSS12, F6XS64_HORSE, F7C2N1_HORSE, SPINK1, PRSS41, LOC100051500, LOC111768996, LOC100146723, TFPI2, TPSG1, F6Y785_HORSE, LOC100067439, ENSECAP00000029318, LOC106782834, RET-2, ENSECAP00000041724, ENSECAP00000044339, ENSECAP00000044534, LOC100052229, LOC100051925, ENSECAP00000053657
Uptake of dietary cobalamins into enterocytes, and Serine protease inhibitor: F6WB66_HORSE, SPINK1, LOC100146723, TFPI2, TPSG1, F6Y785_HORSE, ENSECAP00000029318, RET-2, ENSECAP00000044339, ENSECAP00000044534, LOC100052229
Uptake of dietary cobalamins into enterocytes: SPINK1, LOC100146723, F6Y785_HORSE, ENSECAP00000029318, ENSECAP00000044534
Serine proteases, trypsin family, histidine active site: F6XS64_HORSE, LOC111768996, LOC106782834, ENSECAP00000041724, ENSECAP00000053657
Serine proteases, trypsin domain: LOC100067932, LOC111772536, LOC102150760, ENSECAP00000049435, LOC102149070
Regulation of serine-type peptidase activity, and Formation of the cornified envelope: SPINK2, KLK8, SPRR4, KRT77, TGM5, KLK13, KLK14, SERPINB11, KLK5, SPINK9, KLK12, KLK6, SPINK6, SPINK13, SPINK4, SPINK5
Mixed, incl. Regulation of serine-type peptidase activity, and Negative regulation of myelination: SPINK2, KLK8, TGM5, KLK14, KLK5, SPINK9, KLK6, SPINK6, SPINK13, SPINK4, SPINK5
Regulation of serine-type peptidase activity, and Positive regulation of G protein-coupled receptor signaling pathway: KLK14, KLK5, SPINK9, KLK6, SPINK6, SPINK5
Mixed, incl. Keratin, type II, and Serpin, conserved site: SPRR4, KRT77, KLK13, SERPINB11, KLK12
Hemoglobin complex: HBZ, LOC100068926, ENSECAP00000025779, HBA, HBA2
Epithelial cell morphogenesis involved in placental branching, and Proteinase inhibitor I2, Kunitz, conserved site: SPINT2, AEBP1, WFDC8, TP53TG5, SPINT4
Mixed, incl. Carboxypeptidase activation peptide, and Insulin metabolic process: LOC111769983, CPE, UMOD, PRPH2, CARF, OPTC, CPA2, ANGPTL5, LOC100050670, CPB1, CHAD, CPA4, CPA1, LOC100071692, CTRC, CPA5, LOC106781199, PPY, BPIFA2, CPB2, AMELX
